RNA processing > RNA modification > thiolation > CTU1-URM1 pathway > sulfur carrier protein (URM1)
Physcomitrium patens, MapMan bin assignment (PLAZA 5.0)

Identifier: 16.5.5.1.2
Parent bin: RNA processing > RNA modification > thiolation > CTU1-URM1 pathway

Genes assigned to this bin (1):
- Pp3c15_11080
